Gut microbiome atlas model msp_0251: Synthesis and degradation of ketone bodies
Organism: unclassified Prevotella (metagenomic species pangenome msp_0251)
3 reactions.
The model file names no subsystems; reactions are grouped by the subsystem or pathway that their identifiers have in BiGG, VMH, KEGG or MetaCyc, so a group may be only a fragment of its pathway.

reaction | equation | compartment | EC | gene rule | PMID
rxn00991: (S)-3-Hydroxy-3-methylglutaryl-CoA acetoacetate-lyase | HMG-CoA <-> Acetyl-CoA + Acetoacetate | cytosol | 4.1.3.4 | - | -
rxn00290: Succinyl-CoA:3-oxo-acid CoA-transferase | Succinyl-CoA + Acetoacetate <-> Succinate + Acetoacetyl-CoA | cytosol | 2.8.3.5 | - | -
rxn00992: (R)-3-Hydroxybutanoate:NAD+ oxidoreductase | NAD + (R)-3-Hydroxybutanoate <-> NADH + H+ + Acetoacetate | cytosol | 1.1.1.30 | - | -